EMBL GEMs Nonomuraea jiangxiensis CGMCC 4 6533: Folate Metabolism
Organism: Nonomuraea jiangxiensis CGMCC 4 6533
15 reactions and 18 genes.
The model file names no subsystems; reactions are grouped by the subsystem or pathway that their identifiers have in BiGG, VMH, KEGG or MetaCyc, so a group may be only a fragment of its pathway.

- Glycolaldehyde + H2O + NAD+ -> Glycolate + 2 H+ + NADH in the cytosol. Glycolaldehyde dehydrogenase (EC 1.2.1.21), encoded by WP_090931621.1 or WP_090936070.1 or WP_090944750.1 or WP_090945824.1.
- ATP + 2 Amino 4 hydroxy 6 hydroxymethyl 7 8 dihydropteridine -> AMP + H+ + 2 Amino 4 hydroxy 6 hydroxymethyl 7 8 dihydropteridine diphosphate in the cytosol. 2-amino-4-hydroxy-6-hydroxymethyldihydropteridine diphosphokinase, encoded by WP_090937199.1.
- 4-Aminobenzoate + 2 Amino 4 hydroxy 6 hydroxymethyl 7 8 dihydropteridine diphosphate -> Dihydropteroate + Diphosphate in the cytosol. Dihydropteroate synthase (EC 2.5.1.15), encoded by WP_090937207.1 or WP_090946685.1.
- 5-Formyltetrahydrofolate + H+ -> H2O + 5,10-Methenyltetrahydrofolate in the cytosol. Aminomethyltransferase (EC 2.1.2.10), encoded by WP_090930775.1 or WP_090932697.1.
- H2O + 5,10-Methenyltetrahydrofolate <-> 10-Formyltetrahydrofolate + H+ in the cytosol. Methenyltetrahydrofolate cyclohydrolase (EC 3.5.4.9), encoded by WP_090930342.1 or WP_090946303.1 or WP_090946304.1.
- 10-Formyltetrahydrofolate + H2O -> Formate + H+ + 5,6,7,8-Tetrahydrofolate in the cytosol. Formyltetrahydrofolate deformylase (EC 3.5.1.10), encoded by WP_090942197.1.
- ATP + Formate + 5,6,7,8-Tetrahydrofolate -> 10-Formyltetrahydrofolate + ADP + Phosphate in the cytosol. Formate-tetrahydrofolate ligase (EC 6.3.4.3), encoded by WP_090946304.1.
- Glycine + NAD+ + 5,6,7,8-Tetrahydrofolate -> CO2 + 5,10-Methylenetetrahydrofolate + NADH + Ammonium in the cytosol. Glycine Cleavage System (EC 2.1.2.10), encoded by WP_090935744.1.
- 5,10-Methylenetetrahydrofolate + NADP+ <-> 5,10-Methenyltetrahydrofolate + NADPH in the cytosol. Methylenetetrahydrofolate dehydrogenase (NADP) (EC 1.5.1.5), encoded by WP_090930342.1 or WP_090946304.1.
- H2O + 5,10-Methenyltetrahydrofolate -> 5-Formyltetrahydrofolate + H+ in the cytosol. Tetrahydrofolate aminomethyltransferase (EC 2.1.2.10), no gene assigned.
- 5-Formyltetrahydrofolate + ATP -> ADP + 5,10-Methenyltetrahydrofolate + Phosphate in the cytosol. 5 formethyltetrahydrofolate cyclo ligase (EC 6.3.3.2), encoded by WP_090932697.1.
- 5,10-Methylenetetrahydrofolate + NAD+ -> 5,10-Methenyltetrahydrofolate + NADH in the cytosol. Methylenetetrahydrofolate dehydrogenase  NAD (EC 1.5.1.15), encoded by WP_090930342.1 or WP_090945688.1.
- 2 H+ + 5,10-Methylenetetrahydrofolate + NADH -> 5-Methyltetrahydrofolate + NAD+ in the cytosol. 5,10-methylenetetrahydrofolate reductase (NADH) (EC 1.5.1.20), encoded by WP_090930602.1.
- H+ + 5,10-Methylenetetrahydrofolate + NADH -> 5-Methyltetrahydrofolate + NAD+ in the cytosol. 5,10-methylenetetrahydrofolate reductase (NADH) (EC 1.5.1.20), encoded by WP_090930602.1.
- 2 H+ + 5,10-Methylenetetrahydrofolate + NADPH -> 5-Methyltetrahydrofolate + NADP+ in the cytosol. 5 10 methylenetetrahydrofolatereductase  NADPH (EC 1.5.1.20), encoded by WP_090928920.1 or WP_090930602.1 or WP_090935091.1.